Organism: Streptomyces vinaceus. Proteins placed by automatic annotation (unreviewed entries).

Sub-pathway: carbamoyl phosphate from L-arginine
Step 1 of 2: arginine deiminase (EC 3.5.3.6). Genes: arcA (CP980_07940, A0A5J6J5N8)
  L-arginine + H2O = L-citrulline + NH4(+) [RHEA:19597]

Pathway: L-arginine degradation via ADI pathway (amino-acid degradation) in Streptomyces vinaceus.
